Protein Synthesis: Glutamine (SMP0119389, PW120612)

Organism: Bos taurus
Category: Protein Pathway
Propagated by homology from SMP0111862

Description
Protein synthesis is an essential life process that builds the important large amino acid macromolecules that function as enzymes, antibodies, and cellular structural components. Although synthesis begins with the transcription of DNA into RNA, this pathway depicts the reactions that occur during translation. Transcribed messenger RNA (mRNA), which contains the genetic code to direct protein synthesis, is transported out of the nucleus and becomes bound to ribosomes in the cytoplasm or endoplasmic reticulum. The amino acids required to assemble polypeptide chains are delivered to the ribosomes using transfer RNA (tRNA). Each tRNA molecule has both a binding site for a specific amino acid and a three-nucleotide sequence called the anticodon that forms three complementary base pairs with an mRNA codon. Charging or loading the appropriate amino acid onto its tRNA is carried out by an aminoacyl-tRNA synthetase (aaRS or ARS), also called tRNA-ligase. This enzyme catalyzes the esterification of an amino acid to one of all its compatible tRNAs to form an aminoacyl-tRNA. Each of the twenty amino acids has a corresponding aa-tRNA made by a specific aminoacyl-tRNA synthetase. Ribosomes match the anticodons of the charged tRNA molecules with successive codons of the mRNA. After a match is found, the ribosome transfers the amino acid from the matching tRNA onto the growing peptide chain via a reaction termed peptide condensation, and the tRNAs, no longer carrying amino acids, are released.

Proteins
40S ribosomal protein S8 (RPS8, Q5E958); 40S ribosomal protein S7 (RPS7, A6H769); 40S ribosomal protein S9 (RPS9, A6QLG5); 40S ribosomal protein S6 (RPS6, Q5E995); Glutamine--tRNA ligase (QARS1, Q3MHH4); 40S ribosomal protein S12 (RPS12, Q76I81); 40S ribosomal protein S13 (RPS13, Q56JX8); 40S ribosomal protein S11 (RPS11, Q3T0V4); 40S ribosomal protein S10 (RPS10, Q3T0F4); 60S ribosomal protein L10a (RPL10A, Q5E9E6); 60S ribosomal protein L9 (RPL9, Q3SYR7); 40S ribosomal protein S2 (RPS2, O18789); 60S ribosomal protein L8 (RPL8, Q3T0S6); 60S ribosomal protein L12 (RPL12, P61284); 40S ribosomal protein S5 (RPS5, Q5E988); 60S ribosomal protein L13a (RPL13A, Q3SZ90); 40S ribosomal protein S3 (RPS3, Q3T169); 60S ribosomal protein L11 (RPL11, Q3T087); 40S ribosomal protein S4 (RPS4X, P79103); 60S ribosomal protein L10 (RPL10, Q9XSI3); 40S ribosomal protein S3a (RPS3A, Q56JV9); 60S ribosomal protein L15 (RPL15, Q5EAD6); 60S ribosomal protein L14 (RPL14, Q3T0U2); 60S ribosomal protein L13 (RPL13, Q56JZ1); Similar to ribosomal protein L21 (RPL21, Q861S4); 60S ribosomal protein L18a (RPL18A, Q3T003); 60S ribosomal protein L17 (RPL17, Q3T025); 60S ribosomal protein L19 (RPL19, Q3T0W9); 60S ribosomal protein L18 (RPL18, Q5E973); 60S ribosomal protein L37 (RPL37, P79244); 60S ribosomal protein L36 (RPL36, Q3T171); 40S ribosomal protein S30 (FAU, P62866); 60S ribosomal protein L36a (RPL36A, Q3SZ59); 40S ribosomal protein S29 (RPS29, P62276); 60S ribosomal protein L37a (RPL37A, Q3MIC0); 40S ribosomal protein SA (RPSA, P26452); 60S ribosomal protein L39 (RPL39, Q3T051); Ubiquitin-60S ribosomal protein L40 (UBA52, P63048); 60S ribosomal protein L38 (RPL38, Q32PB9); Receptor of activated protein C kinase 1 (RACK1, P63243); 60S ribosomal protein L3 (RPL3, P39872); 60S acidic ribosomal protein P2 (RPLP2, P42899); 60S acidic ribosomal protein P1 (RPLP1, Q56K14); 60S ribosomal protein L4 (RPL4, Q58DW0); 60S acidic ribosomal protein P0 (RPLP0, Q95140); 60S ribosomal protein L7a (RPL7A, Q2TBQ5); 60S ribosomal protein L6 (RPL6, Q58DQ3); 60S ribosomal protein L7 (RPL7, Q58DT1); 60S ribosomal protein L5 (RPL5, Q58DW5); 40S ribosomal protein S16 (RPS16, Q3T0X6); 60S ribosomal protein L23 (RPL23, Q3T057); 60S ribosomal protein L23a (RPL23A, Q24JY1); 40S ribosomal protein S15a (RPS15A, Q76I82); 60S ribosomal protein L24 (RPL24, Q862I1); 40S ribosomal protein S15 (RPS15, Q56K10); Ribosomal protein L22 (RPL22, F1N301); Similar to ribosomal protein S14 (Q862B7); 60S ribosomal protein L27 (RPL27, P61356); 40S ribosomal protein S20 (RPS20, Q3ZBH8); 60S ribosomal protein L26 (RPL26, P61257); 40S ribosomal protein S17 (RPS17, A5PK63); 40S ribosomal protein S19 (RPS19, Q32PD5); 60S ribosomal protein L27a (RPL27A, Q56K03); 40S ribosomal protein S18 (RPS18, Q3T0R1); 60S ribosomal protein L31 (RPL31, Q56JX3); 40S ribosomal protein S21 (RPS21, Q32PB8); 60S ribosomal protein L28 (RPL28, Q3T0L7); 60S ribosomal protein L30 (RPL30, Q3T0D5); 40S ribosomal protein S24 (RPS24, Q56JU9); 60S ribosomal protein L29 (RPL29, Q58DW3); 40S ribosomal protein S23 (RPS23, Q3T199); 60S ribosomal protein L35 (RPL35, Q3MHM7); 40S ribosomal protein S28 (RPS28, Q56JX6); 40S ribosomal protein S26 (RPS26, Q56JV1); 60S ribosomal protein L32 (RPL32, Q3SZQ6); 60S ribosomal protein L35a (RPL35A, Q56JY1); 40S ribosomal protein S27 (RPS27, Q2KHT7); Ribosomal protein L34 (RPL34, F1ML72); 40S ribosomal protein S25 (RPS25, Q56JX5)

Metabolites
Adenosine monophosphate; Adenosine triphosphate; L-Glutamine; Pyrophosphate

Reactions
1. Adenosine triphosphate + L-Glutamine + tRNA(Gln) => L-Glutaminyl-tRNA(Gln) + Adenosine monophosphate + Pyrophosphate; enzyme: Glutamine--tRNA ligase (QARS1); EC 6.1.1.18; in Cytoplasm
2. L-Glutaminyl-tRNA(Gln) + Large 60S Ribosomal Subunit (Bos taurus)_Small 40S Ribosomal Subunit (Bos taurus)_mRNA (RPS16, RPS3A, RPSA, RPS11, RPS28, RPS2, RPS20, RPS8, RPS4X, RPS10, RPS23, RPS21, RPS7, RPS3, RPS9, RPS19, RPS25, RPS6, RPS18, RPS26, RPS24, RPS17, RPS5, RPS13, RPS15A, RPS29, RPS15, FAU, RPS27, RACK1, RPS12, RPL39, RPL4, RPL17, RPL28, RPL18A, RPL27, RPL27A, RPLP2, RPLP0, RPL36A, RPL18, RPL10A, RPL23, RPL36, RPL13, RPLP1, RPL35, RPL9, RPL24, RPL29, RPL35A, RPL10, RPL32, RPL37, RPL22, RPL7A, RPL14, RPL6, RPL21, RPL8, RPL13A, RPL37A, RPL15, RPL34, RPL11, RPL7, RPL12, UBA52, RPL19, RPL30, RPL3, RPL23A, RPL38, RPL5, RPL31, RPL26) => L-Glutaminyl-tRNA(Gln)_Large 60S Ribosomal Subunit (Bos taurus)_Small 40S Ribosomal Subunit (Bos taurus)_mRNA (RPS16, RPS3A, RPSA, RPS11, RPS28, RPS2, RPS20, RPS8, RPS4X, RPS10, RPS23, RPS21, RPS7, RPS3, RPS9, RPS19, RPS25, RPS6, RPS18, RPS26, RPS24, RPS17, RPS5, RPS13, RPS15A, RPS29, RPS15, FAU, RPS27, RACK1, RPS12, RPL39, RPL4, RPL17, RPL28, RPL18A, RPL27, RPL27A, RPLP2, RPLP0, RPL36A, RPL18, RPL10A, RPL23, RPL36, RPL13, RPLP1, RPL35, RPL9, RPL24, RPL29, RPL35A, RPL10, RPL32, RPL37, RPL22, RPL7A, RPL14, RPL6, RPL21, RPL8, RPL13A, RPL37A, RPL15, RPL34, RPL11, RPL7, RPL12, UBA52, RPL19, RPL30, RPL3, RPL23A, RPL38, RPL5, RPL31, RPL26); in Cytoplasm

Linked pathways
Glutamate Metabolism (SMP0087169) via L-Glutamine

References
PMID 10684968, PMID 7948030, PMID 16305752, PMID 10841175, PMID 12658628, PMID 19393038, PMID 7588717, PMID 1170880, PMID 6254502